Organism: Microcella alkaliphila. Proteins placed by automatic annotation (unreviewed entries).

Sub-pathway: glycine from L-serine
Step 1 of 1: glycine hydroxymethyltransferase (EC 2.1.2.1). Genes: glyA (EV140_2088, A0A4Q7TGR9)
  (6R)-5,10-methylene-5,6,7,8-tetrahydrofolate + glycine + H2O = (6S)-5,6,7,8-tetrahydrofolate + L-serine [RHEA:15481]

Pathway: glycine biosynthesis (amino-acid biosynthesis) in Microcella alkaliphila.
